Glycosaminoglycan degradation - Drosophila grimshawi
KEGG pathway dgr00531
Organism: Drosophila grimshawi (Eukaryotes > Animals > Insects > Diptera)
Projected from a reference pathway through KEGG orthologs, so not all of it need apply to this organism.
Class: Metabolism > Glycan biosynthesis and metabolism

## Heparan sulfate degradation (module M00078, partly present)
1. Heparan sulfate <=> (GlcA)2 (GlcN)1 (GlcNAc)1 (LIdoA)1 (S)4. Reaction R07811. No gene is listed for this step.
2. (GlcA)2 (GlcN)1 (GlcNAc)1 (LIdoA)1 (S)4 => (GlcA)2 (GlcN)1 (GlcNAc)1 (LIdoA)1 (S)3. G13034 + H2O <=> G13035 + Sulfate (R07812, EC 3.1.6.13). Catalysed by iduronate 2-sulfatase: Ids (6558002).
3. (GlcA)2 (GlcN)1 (GlcNAc)1 (LIdoA)1 (S)3 => (GlcA)2 (GlcN)1 (GlcNAc)1 (S)3. G13035 + H2O <=> G13036 + L-Iduronic acid (R07813, EC 3.2.1.76). Catalysed by L-iduronidase: 6561574.
4. (GlcA)2 (GlcN)1 (GlcNAc)1 (S)3 => (GlcA)2 (GlcN)1 (GlcNAc)1 (S)2. G13036 + H2O <=> G13037 + Sulfate (R07814, EC 3.10.1.1). Catalysed by N-sulfoglucosamine sulfohydrolase: Sgsh (6563634).
5. (GlcA)2 (GlcN)1 (GlcNAc)1 (S)2 => (GlcA)2 (GlcNAc)2 (S)2. Acetyl-CoA + G13037 <=> CoA + G13038 (R07815, EC 2.3.1.78). Catalysed by heparan-alpha-glucosaminide N-acetyltransferase: Hgsnat (6565076).
6. (GlcA)2 (GlcNAc)2 (S)2 => (GlcA)2 (GlcNAc)1 (S)2. G13038 + H2O <=> G13039 + N-Acetyl-D-glucosamine (R07816, EC 3.2.1.50). Catalysed by alpha-N-acetylglucosaminidase: Naglu (6566491).
7. (GlcA)2 (GlcNAc)1 (S)2 => (GlcA)2 (GlcNAc)1 (S)1. Reaction R07817. No gene is listed for this step.
8. (GlcA)2 (GlcNAc)1 (S)1 => (GlcA)1 (GlcNAc)1 (S)1. G13040 + H2O <=> G09660 + D-Glucuronate (R07818, EC 3.2.1.31). Catalysed by beta-glucuronidase: 6569022, 6569023.
9. (GlcA)1 (GlcNAc)1 (S)1 => (GlcA)1 (GlcNAc)1. G09660 + H2O <=> G02632 + Sulfate (R07819, EC 3.1.6.14). Catalysed by N-acetylglucosamine-6-sulfatase: 6565225.

## Keratan sulfate degradation (module M00079, partly present)
1. Keratan sulfate => (Gal)2 (GlcNAc)2 (S)3. Reaction R07805. No gene is listed for this step.
2. (Gal)2 (GlcNAc)2 (S)3 => (Gal)2 (GlcNAc)2 (S)2. Reaction R07806. No gene is listed for this step.
3. (Gal)2 (GlcNAc)2 (S)2 => (Gal)1 (GlcNAc)2 (S)2. G01977 + H2O <=> G13073 + D-Galactose (R07807, EC 3.2.1.23). Catalysed by beta-galactosidase: 6561429, 6568003.
4. (Gal)1 (GlcNAc)2 (S)2 => (Gal)1 (GlcNAc)2 (S)1. G13073 + H2O <=> G13074 + Sulfate (R07808, EC 3.1.6.14). Catalysed by N-acetylglucosamine-6-sulfatase: 6565225.
5. (Gal)1 (GlcNAc)2 (S)1 => (Gal)1 (GlcNAc)1 (S)1. G13074 + H2O <=> G01391 + N-Acetyl-D-glucosamine (R07809, EC 3.2.1.52). Catalysed by hexosaminidase: Hexo1 (6558605), Hexo2 (6566225).
Alternative to steps 4-5: (Gal)1 (GlcNAc)2 (S)2 => (Gal)1 (GlcNAc)1 (S)1. G13073 + H2O <=> G01391 + N-Acetyl-D-glucosamine 6-sulfate (R07810, EC 3.2.1.52). Catalysed by hexosaminidase: Hexo1, Hexo2.

## Dermatan sulfate degradation (module M00076, partly present)
1. Dermatan sulfate => (GalNAc)2 (GlcA)1 (LIdoA)1 (S)3. Reaction R07820. No gene is listed for this step.
2. (GalNAc)2 (GlcA)1 (LIdoA)1 (S)3 => (GalNAc)2 (GlcA)1 (LIdoA)1 (S)2. G13041 + H2O <=> G13042 + Sulfate (R07821, EC 3.1.6.13). Catalysed by iduronate 2-sulfatase: Ids.
3. (GalNAc)2 (GlcA)1 (LIdoA)1 (S)2 => (GalNAc)2 (GlcA)1 (S)2. G13042 + H2O <=> G12336 + L-Iduronic acid (R07822, EC 3.2.1.76). Catalysed by L-iduronidase: 6561574.
4. (GalNAc)2 (GlcA)1 (S)2 => (GalNAc)2 (GlcA)1 (S)1. G12336 + H2O <=> G13043 + Sulfate (R07823, EC 3.1.6.12). Catalysed by arylsulfatase B: 6568659.
5. (GalNAc)2 (GlcA)1 (S)1 => DWA-2. Reaction R07824. No gene is listed for this step.

## Further reactions
(GlcA)2 (GlcNAc)2 => (GlcA)1 (GlcNAc)2. G00526 + H2O <=> G00711 + D-Glucuronate (R10830, EC 3.2.1.31). Catalysed by beta-glucuronidase: 6569022, 6569023.
